Peptidoglycan recycling in Lapillicoccus jejuensis

Class: Cell wall biogenesis. Proteins placed by automatic annotation (unreviewed entries).

Member: anhydro-N-acetylmuramic acid kinase (EC 2.7.1.170). Genes: anmK (FB458_0051, A0A542DVE0)
  1,6-anhydro-N-acetyl-beta-muramate + ATP + H2O = N-acetyl-D-muramate 6-phosphate + ADP + H(+) [RHEA:24952]
